Target: Oasl
Organism: Rattus norvegicus (translated from human by orthology)
Identifier: G3V645
Protein name: 2'-5'-oligoadenylate synthase-like protein 1

Regulation collected from pathway and interaction resources:
- A0A8I6AMA1 induces transcription of Oasl [HTRI, HTRIdb, DoRothEA confidence D; PMID 16093321]
- Foxp3 regulates transcription of Oasl [HTRIdb; PMID 20554955]
- Transcription factors without a cited paper, each regulates transcription of Oasl: F7EYG9 [KEGG, ReMap, DoRothEA confidence B]
- Binding partners, no direction known: Larp7 [HINT, IntAct; PMID 30833792, 33961781]